Organism: Xanthomonas pisi. Proteins placed by automatic annotation (unreviewed entries).

Member: tRNA (guanine(46)-N(7))-methyltransferase (EC 2.1.1.33). Genes: trmB (XpiCFBP4643_13620, A0A2S7D235)
  guanosine(46) in tRNA + S-adenosyl-L-methionine = N(7)-methylguanosine(46) in tRNA + S-adenosyl-L-homocysteine [RHEA:42708]

Pathway: N(7)-methylguanine-tRNA biosynthesis (trna modification) in Xanthomonas pisi.
